Organism: Zea mays Ki11
Source: MaizeGDB_E2P2_Ki11 E2P2 pathway table (computationally predicted pathway/genome database)

Steps:
1. L-aspartate + IMP + GTP => adenylosuccinate + phosphate + GDP + 2 H+ (EC 6.3.4.4)
   enzyme: adenylosuccinate synthase, encoded by Zm00030ab006140, Zm00030ab054180
2. adenylosuccinate => AMP + fumarate (EC 4.3.2.2)
   enzyme: adenylosuccinate lyase, encoded by Zm00030ab015230, Zm00030ab398440
3. ATP + AMP <=> 2 ADP (EC 2.7.4.3)
   enzyme: adenylate kinase, encoded by Zm00030ab002790, Zm00030ab066540, Zm00030ab066560, Zm00030ab118930, Zm00030ab133710, Zm00030ab138600, Zm00030ab158970, Zm00030ab177900, Zm00030ab228480, Zm00030ab262320, Zm00030ab263160, Zm00030ab306800, Zm00030ab379980, Zm00030ab415500, Zm00030ab437410

Genes (19): Zm00030ab006140, Zm00030ab054180, Zm00030ab015230, Zm00030ab398440, Zm00030ab002790, Zm00030ab066540, Zm00030ab066560, Zm00030ab118930, Zm00030ab133710, Zm00030ab138600, Zm00030ab158970, Zm00030ab177900, Zm00030ab228480, Zm00030ab262320, Zm00030ab263160, Zm00030ab306800, Zm00030ab379980, Zm00030ab415500, Zm00030ab437410

This is the pathway adenosine ribonucleotides de novo biosynthesis

Identifier: PWY-7219
Pathway class: Purine Riboucleotide De Novo Biosynthesis
Linked pathways: IMP -> Inosine-5'-phosphate Biosynthesis; L-aspartate -> L-aspartate biosynthesis; ADP -> ATP biosynthesis -> adenosine deoxyribonucleotides de novo biosynthesis
Evidence in the reference record: experimental

Summary (from the reference record of this pathway):
The first purine nucleotide that is synthesized de novo is IMP (IMP). IMP is converted to adenylo-succinate by the enzyme adenylosuccinate synthetase, and the later is converted to the first adenosine nucleotide, AMP (AMP), by the action of adenylosuccinate lyase. AMP is phosphorylated to ADP and subsequently to ATP. The first reaction is catalyzed by adenylate kinase. Reactions that convert ADP to ATP are numerous and found in multiple pathways, including fueling pathways such as anaerobic respiration, TCA-cycle based aerobic respiration, fermentation, and glycolysis. However, a major source for this conversion is the ATP synthase complex, which is membrane bound and utilizes the proton gradient across membranes to phosphorylate ADP. This is the reaction depicted in this pathway. ADP can also be converted to the deoxy form. In bacterial systems genetic studies indicate that the majority of de novo purine biosynthetic genes are unlinked but may act as a single unit of regulation controlled by the `purR' repressor protein [PMID 2404765].
